Organism: Micromonospora coriariae. Proteins placed by automatic annotation (unreviewed entries).

Sub-pathway: 7,8-diaminononanoate from 8-amino-7-oxononanoate (SAM route)
Step 1 of 1: adenosylmethionine--8-amino-7-oxononanoate transaminase (EC 2.6.1.62). Genes: bioA (GA0070607_0357, A0A1C4UA34)
  (8S)-8-amino-7-oxononanoate + S-adenosyl-L-methionine = S-adenosyl-4-methylsulfanyl-2-oxobutanoate + (7R,8S)-7,8-diammoniononanoate [RHEA:16861]

Sub-pathway: biotin from 7,8-diaminononanoate
Step 1 of 2: dethiobiotin synthase (EC 6.3.3.3). Genes: bioD (GA0070607_0910, A0A1C4UNL6)
  (7R,8S)-7,8-diammoniononanoate + CO2 + ATP = (4R,5S)-dethiobiotin + ADP + phosphate + 3 H(+) [RHEA:15805]
Step 2 of 2: biotin synthase (EC 2.8.1.6). Genes: bioB (GA0070607_0912, A0A1C4UNF5)
  (4R,5S)-dethiobiotin + (sulfur carrier)-SH + 2 reduced [2Fe-2S]-[ferredoxin] + 2 S-adenosyl-L-methionine = (sulfur carrier)-H + biotin + 2 5'-deoxyadenosine + 2 L-methionine + 2 oxidized [2Fe-2S]-[ferredoxin] [RHEA:22060]

Pathway: biotin biosynthesis (cofactor biosynthesis) in Micromonospora coriariae.
